Organism: Rattus norvegicus (translated from human by orthology)
Evidence: text mining, prediction, high-throughput screens or automatic expansion of pathway diagrams; not curated as such by hand

Text-mined or predicted regulation:
1. Fos (Protein c-Fos) regulates transcription of [this gene product] [ENCODE-proximal, PAZAR, DoRothEA confidence D; PMID 20139302]
2. Transcription factors without a cited paper, each regulates transcription of [this gene product]: A0A8I5ZMQ8, Foxa1, Hnf4a [ENCODE-distal, PAZAR, DoRothEA confidence D]; A6IXY6, A6JIQ4, A6K7B1, A6KID6, Cebpb, Fosl2, Hnf4g, Rad21, Rxra [ENCODE-distal]; A6J8V5, A6JNT8, Bcl11a, Bclaf1, Bdp1, Gata1, Gtf2b, Gtf2f1, Kat2a, Mef2a, Mef2c, Mxi1, Nr3c1, Pax5, Polr3a, Sin3a, Sirt6, Srebf1, Taf1, Taf7, Tcf12, Trim28, Usf2 [ENCODE-proximal]; A6JMJ5, A6JX14, A6K0R2, A6KIC0, Bach2, Etv4, Foxm1, Klf5, Sp4, Tfdp1, Tgif2 [ReMap, DoRothEA confidence D]; A6KC47, Esr1, Foxp1, Gata3, Mitf, Prdm14, Runx1, Tfap2c, Zfp263 [PAZAR, DoRothEA confidence D]; E2f2 [RegNetwork, TRED, DoRothEA confidence D]; Ep300, Jun, Jund, Sp1, Tbp [ENCODE-distal, ENCODE-proximal]; Ets1, Gata2, Tal1 [ENCODE-proximal, PAZAR, DoRothEA confidence D]; Irf3 [ARACNe-GTEx, ENCODE-proximal, ReMap, DoRothEA confidence C]; Nfya, Nfyb [ENCODE-proximal, ReMap, DoRothEA confidence D]; Spi1 [JASPAR, PAZAR, DoRothEA confidence C]
3. Transcription factors without a cited paper, each represses transcription of [this gene product]: Gli2 [TFactS, DoRothEA confidence D]

Target: H3c13
Identifier: A0A8I5ZLH6